[NiFe] hydrogenase maturation in Bipolaricaulis sanaerobius (SeqCode)

Class: Protein modification. Proteins placed by automatic annotation (unreviewed entries).

Member. Genes: hypF (BARAN1_0167, A0A2X3KIL8)
  C-terminal L-cysteinyl-[HypE protein] + carbamoyl phosphate + ATP + H2O = C-terminal S-carboxamide-L-cysteinyl-[HypE protein] + AMP + phosphate + diphosphate + H(+) [RHEA:55636]
